Pyruvate metabolism in Gemmobacter megaterium DSM 26375
Subsystem of EMBL GEMs Gemmobacter megaterium DSM 26375, a genome-scale metabolic model of Gemmobacter megaterium DSM 26375. It holds 9 reactions and 8 genes.
The model file names no subsystems; reactions are grouped by the subsystem or pathway that their identifiers have in BiGG, VMH, KEGG or MetaCyc, so a group may be only a fragment of its pathway.

1. Acetate kinase (ACKr), EC 2.7.2.15
   Acetate + ATP ⇌ Acetyl phosphate + ADP  (cytosol)
   Genes: WP_076532716.1

2. Acetyl-CoA synthetase (ACS), EC 6.2.1.1
   Acetate + ATP + CoA → Acetyl-CoA + AMP + Diphosphate  (cytosol)
   Genes: WP_076527586.1 or WP_076532374.1

3. Aldose reductase (acetol) (ALR3)
   Acetol + H+ + NADPH → (S)-Propane-1,2-diol + NADP+  (cytosol)

4. Lactate racemase (LacR), EC 5.1.2.1
   L-Lactate ⇌ D-Lactate  (cytosol)

5. D-Lactaldehyde NAD+ oxidoreductase (glutathione-formylating) (LALDO)
   Reduced glutathione + D-Lactaldehyde + NAD+ ⇌ H+ + (R)-S-Lactoylglutathione + NADH  (cytosol)
   Genes: WP_076529555.1

6. Oxaloacetate decarboxylase (OAADC), EC 4.1.1.3
   H+ + Oxaloacetate → CO2 + Pyruvate  (cytosol)
   Genes: WP_076528084.1

7. Pyruvate decarboxylase (PYRDC), EC 4.1.1.1
   H+ + Pyruvate → Acetaldehyde + CO2  (cytosol)
   Genes: WP_076531952.1

8. Alcohol dehydrogenase  reverse rxn  acetaldehyde   ethanol (ALCD2ir), EC 1.1.1.71
   Acetaldehyde + H+ + NADH → Ethanol + NAD+  (cytosol)
   Genes: WP_076529843.1

9. Alcohol dehydrogenase (ethanol) (ALCD2x), EC 1.1.1.71
   Ethanol + NAD+ ⇌ Acetaldehyde + H+ + NADH  (cytosol)
   Genes: WP_076529555.1 or WP_076529843.1 or WP_076532084.1

Genes: WP_076532716.1, WP_076527586.1, WP_076532374.1, WP_076529843.1, WP_076529555.1, WP_076532084.1, WP_076528084.1, WP_076531952.1